Organism: Halomonas daqiaonensis. Proteins placed by automatic annotation (unreviewed entries).

Sub-pathway: 3-deoxy-D-manno-octulosonate from D-ribulose 5-phosphate
Step 2 of 3: 3-deoxy-8-phosphooctulonate synthase (EC 2.5.1.55). Genes: kdsA (SAMN04488129_10920, A0A1H7PE11)
  D-arabinose 5-phosphate + phosphoenolpyruvate + H2O = 3-deoxy-alpha-D-manno-2-octulosonate-8-phosphate + phosphate [RHEA:14053]

Pathway: 3-deoxy-D-manno-octulosonate biosynthesis (carbohydrate biosynthesis) in Halomonas daqiaonensis.
